Pinene, camphor and geraniol degradation - Cyclobacterium marinum
KEGG pathway cmr00907
Organism: Cyclobacterium marinum (Prokaryotes > Bacteria > Bacteroidota > Cyclobacterium)
Genes are placed on KEGG's reference pathway by orthology. The organism may not use every step.
Class: Metabolism > Metabolism of terpenoids and polyketides

[Reactions]
  7-Methyl-3-oxo-6-octenoyl-CoA => 5-Methylhex-4-enoyl-CoA. 7-Methyl-3-oxo-6-octenoyl-CoA + CoA <=> 5-Methylhex-4-enoyl-CoA + Acetyl-CoA (R08091, EC 2.3.1.16). Catalysed by acetyl-CoA acyltransferase: Cycma_1807.
  5-Methyl-3-oxo-4-hexenoyl-CoA => 3-Methylcrotonyl-CoA. 5-Methyl-3-oxo-4-hexenoyl-CoA + CoA <=> 3-Methylcrotonyl-CoA + Acetyl-CoA (R08095, EC 2.3.1.16). Catalysed by acetyl-CoA acyltransferase: Cycma_1807.
